brassinosteroid biosynthesis II

Organism: Dianthus caryophyllus
Source: CarnationCyc enzyme list, placed on PMN pathways by enzyme name (computationally predicted pathway/genome database)

Reaction steps:
1. campesterol => campest-4-en-3β-ol (EC 5.3.3.1; RXN-709)
   no enzyme is linked to this step in the database
2. campest-4-en-3β-ol + NAD+ => campest-4-en-3-one + NADH + H+ (EC 1.1.1.357; RXN-710)
   no enzyme is linked to this step in the database
3. H+ + campest-4-en-3-one + dioxygen + NADPH => (22α)-hydroxy-campest-4-en-3-one + H2O + NADP+ (EC 1.14.13; RXN-4231)
   enzyme: campest-4-en-3-one hydroxylase, encoded by DCA32051, DCA57676
4. H+ + campesterol + dioxygen + NADPH => (22α)-hydroxy-campesterol + H2O + NADP+ (EC 1.14.13; RXN-4225)
   enzyme: campesterol,NADPH:oxygen oxidoreductase, encoded by DCA32051, DCA57676
5. (22α)-hydroxy-campesterol + an oxidized electron carrier => (22α)-hydroxy-campest-4-en-3-one + a reduced two electron carrier (EC 1.1.99; RXN-4226)
   no enzyme is linked to this step in the database
6. H+ + (22α)-hydroxy-campest-4-en-3-one + NADPH => (22S,24R)-22-hydroxy-5α-ergostan-3-one + NADP+ (EC 1.3.1; RXN-4229)
   no enzyme is linked to this step in the database
   follows step 3
7. H+ + campest-4-en-3-one + NADPH => (5α)-campestan-3-one + NADP+ (EC 1.3.1; RXN-711)
   no enzyme is linked to this step in the database
   follows step 2
8. H+ + (5α)-campestan-3-one + dioxygen + NADPH => (22S,24R)-22-hydroxy-5α-ergostan-3-one + H2O + NADP+ (EC 1.14.13; RXN-4230)
   no enzyme is linked to this step in the database
9. (22S,24R)-22-hydroxy-5α-ergostan-3-one + a reduced two electron carrier => 6-deoxocathasterone + an oxidized electron carrier (EC 1.1; RXN-4228)
   no enzyme is linked to this step in the database
   follows step 6
10. (5α)-campestan-3-one + a reduced two electron carrier => campestanol + an oxidized electron carrier (EC 1.1; RXN-712)
   no enzyme is linked to this step in the database
   follows step 7
11. H+ + campestanol + dioxygen + NADPH => 6-deoxocathasterone + H2O + NADP+ (EC 1.14.13; RXN-773)
   enzyme: campestanol hydroxylase, encoded by DCA32051, DCA57676
12. 6-deoxocathasterone + dioxygen + a reduced two electron carrier => 6-deoxoteasterone + H2O + an oxidized electron carrier (EC 1.14.99; RXN-774)
   enzyme: 6-deoxocathasterone hydroxylase, encoded by DCA40223, DCA9244, DCA23505
   follows step 9
13. 6-deoxoteasterone + an oxidized electron carrier => 3-dehydro-6-deoxoteasterone + a reduced two electron carrier (EC 1.1; RXN-775)
   no enzyme is linked to this step in the database
14. (22S,24R)-22-hydroxy-5α-ergostan-3-one + dioxygen + NADPH + H+ => 3-dehydro-6-deoxoteasterone + NADP+ + H2O (EC 1.14.13.112; RXN-11101)
   enzyme: (22S)-22-hydroxy-5alpha-campestan-3-one C-23 hydroxylase, encoded by DCA59833, DCA51932, DCA28758
   follows step 6
15. H+ + (22α)-hydroxy-campest-4-en-3-one + NADPH + dioxygen => (22R,23R)-22,23-dihydroxy-campest-4-en-3-one + NADP+ + H2O (EC 1.14.13; RXN-11530)
   enzyme: (22S)-22-hydroxy-campest-4-en-3-one C-23 hydroxylase, encoded by DCA59833, DCA51932, DCA28758
   follows step 5
16. H+ + (22α)-hydroxy-campesterol + NADPH + dioxygen => (22R,23R)-22,23-dihydroxycampesterol + NADP+ + H2O (EC 1.14.13; RXN-11529)
   enzyme: (22S)-22-hydroxy-campesterol C-23 hydroxylase, encoded by DCA59833, DCA51932, DCA28758
   follows step 4
17. (22R,23R)-22,23-dihydroxycampesterol + an oxidized electron carrier => (22R,23R)-22,23-dihydroxy-campest-4-en-3-one + a reduced two electron carrier (EC 1.1.99; RXN-11533)
   no enzyme is linked to this step in the database
18. (22R,23R)-22,23-dihydroxy-campest-4-en-3-one + a reduced two electron carrier => 3-dehydro-6-deoxoteasterone + an oxidized electron carrier (EC 1.1; RXN-11534)
   no enzyme is linked to this step in the database
   follows step 15
19. 3-dehydro-6-deoxoteasterone + a reduced two electron carrier => 6-deoxotyphasterol + an oxidized electron carrier (EC 1.1; RXN-776)
   no enzyme is linked to this step in the database
   follows step 14, 13
20. a reduced two electron carrier + (22S,24R)-22-hydroxy-5α-ergostan-3-one => 3-epi-6-deoxocathasterone + an oxidized electron carrier (EC 1.1.99; RXN-11532)
   no enzyme is linked to this step in the database
   follows step 6
21. H+ + 3-epi-6-deoxocathasterone + NADPH + dioxygen => 6-deoxotyphasterol + NADP+ + H2O (EC 1.14.13; RXN-11531)
   enzyme: 3-epi-6-deoxocathasterone C-23 hydroxylase, encoded by DCA59833, DCA51932, DCA28758

Genes (8): DCA32051, DCA57676, DCA40223, DCA9244, DCA23505, DCA59833, DCA51932, DCA28758

Identifier: PWY-2582
Synonyms: brassinosteroid biosynthesis - C-22 oxidation branch
Pathway class: Brassinosteroid Biosynthesis
Part of: superpathway of C28 brassinosteroid biosynthesis
Linked pathways: 6-deoxotyphasterol -> brassinosteroid biosynthesis I
Evidence in the reference record: experimental
References: PMID 10377996, 12376657, 17138693

Summary (from the reference record of this pathway):
Brassinosteroids are steroidal hormones that regulate the growth and development of plants. Brassinosteroids are C27, C28 and C29 steroids depending on their C-24 alkyl substituents. More than 50 free, naturally occurring brassinosteroids have been identified in plants, of which brassinolide (BL) is the most biologically active C28, and together with its C28 congeners, is distributed widely in the plant kingdom [PMID 15012241]. The biosynthesis pathway of brassinolide was initially elucidated using cultured Catharanthus roseus cells. Extensive metabolic studies suggested parallel-branched brassinolide pathways, namely the early and late C-6 oxidation pathways [PMID 14502988]. It has been proposed that the late C-6 oxidation pathway plays a predominant role in the light, whereas the early C-6 oxidation pathway is dominant in the dark (see brassinosteroid biosynthesis I) [PMID 10982435]. Recent studies suggest that there is a crosstalk between these parallel pathways, implying that they are not totally autonomous. The operation of an early C-22 oxidation branch of the brassinosteroid biosynthetic pathway has also been demonstrated [PMID 12376657]. The existence of this alternative biosynthesis branch has been postulated from the study of the Arabidopsis thaliana sax1 and det2 mutants. This novel bypass pathway is composed of C22-hydroxylated compounds. The sax1 phenotype could be rescued by application of synthetic 22α-hydroxy-campest-4-en-3-one and 22α-hydroxy-5α-campestan-3-one. These compounds have since been detected in planta [PMID 12376657, 11489171]. This C22α-hydroxy pathway seems to be active in the dark as, under those conditions, its compounds can also phenotypically restore dwf4 and det2 [PMID 10377996]. The Arabidopsis DWF4 which encodes a CYP90B1 monooxygenase was subsequently cloned. In vitro kinetic analysis showed that the Km value for campesterol was 9 times lower than that for campestanol, and that the catalytic efficiency (Kcat/Km) for campesterol was 325 times higher than that for campestanol [PMID 16460510]. In Arabidopsis seedlings, the concentration of campesterol was found to be 58 times higher than that of campestanol. Taken together it suggests that campesterol is the major substrate of CYP90B1 and that the C-22 hydroxylation branch is the main route of brassinosteroid biosynthesis in plants (at least in Arabidopsis) [PMID 16460510]. Additional shortcuts by C-23 hydroxylation have also been detected recently [PMID 17138693].
